L-proline degradation into L-glutamate in Exophiala xenobiotica

Class: Amino-acid degradation. Proteins placed by automatic annotation (unreviewed entries).

Sub-pathway: L-glutamate from L-proline
Step 2 of 2: L-glutamate gamma-semialdehyde dehydrogenase (EC 1.2.1.88). Genes: PV05_08017 (A0A0D2CQV2), PV05_05698 (A0A0D2FAQ0)
  L-glutamate 5-semialdehyde + NAD(+) + H2O = L-glutamate + NADH + 2 H(+) [RHEA:30235]
